RNA processing > RNA splicing > U2-type-intron-specific major spliceosome > U2 small nuclear ribonucleoprotein particle (snRNP) > SPF30 pre-mRNA splicing factor
Arabidopsis thaliana, MapMan bin assignment (Mercator4 X4, Ensembl Plants 39)

Identifier: 16.4.1.2.6
Parent bin: RNA processing > RNA splicing > U2-type-intron-specific major spliceosome > U2 small nuclear ribonucleoprotein particle (snRNP)

Genes assigned to this bin (1):
- AT2G02570 (nucleic acid binding/RNA binding protein)
